A KEGG organism pathway
Organism: Vulpes lagopus (Arctic fox) (Eukaryotes > Animals > Mammals > Carnivora)
The steps and any description are KEGG's general ones. This genome's genes are matched to them by orthology.

## Genes
  AAAS (121480109): aladin isoform X1 [K14320]
  NUP42 (121474835): nucleoporin NUP42 isoform X1 [K14321]
  121474121: nucleoporin GLE1 isoform X1 [K18723]
  DDX19B (121500134): ATP-dependent RNA helicase DDX19B isoform X1 [K18655; EC 5.6.2.7]
  121500524: ATP-dependent RNA helicase DDX19A isoform X1 [K18655; EC 5.6.2.7]
  RAE1 (121478354): mRNA export factor [K14298]
  NUP98 (121476255): nuclear pore complex protein Nup98-Nup96 isoform X1 [K14297]
  NUP214 (121473062): nuclear pore complex protein Nup214 isoform X1 [K14317]
  NUP88 (121500429): nuclear pore complex protein Nup88 isoform X1 [K14318]
  RANBP2 (121490751): E3 SUMO-protein ligase RanBP2 isoform X1 [K12172; EC 2.3.2.-]
  RANGAP1 (121491640): ran GTPase-activating protein 1 [K14319]
  UBE2I (121487610): SUMO-conjugating enzyme UBC9 [K10577]
  121472586: LOW QUALITY PROTEIN: SUMO-conjugating enzyme UBC9-like [K10577]
  SUMO1 (121480678): small ubiquitin-related modifier 1 [K12160]
  121489495: small ubiquitin-related modifier 2-like [K12160]
  SUMO2 (121473938): small ubiquitin-related modifier 2 [K12160]
  121489826: small ubiquitin-related modifier 2-like [K12160]
  121482460: small ubiquitin-related modifier 1-like [K12160]
  121482747: small ubiquitin-related modifier 1-like [K12160]
  121476799: LOW QUALITY PROTEIN: small ubiquitin-related modifier 2-like [K12160]
  121471401: LOW QUALITY PROTEIN: small ubiquitin-related modifier 2-like [K12160]
  SUMO3 (121479402): small ubiquitin-related modifier 3 [K12160]
  121479842: small ubiquitin-related modifier 1-like [K12160]
  121492722: small ubiquitin-related modifier 2-A-like [K12160]
  121493788: small ubiquitin-related modifier 2-like isoform X1 [K12160]
  121471928: nuclear pore complex protein Nup160 [K14303]
  NUP85 (121473929): nuclear pore complex protein Nup85 [K14304]
  SEC13 (121495489): protein SEC13 homolog [K14004]
  NUP107 (121492170): nuclear pore complex protein Nup107 isoform X1 [K14301]
  NUP133 (121487974): nuclear pore complex protein Nup133 [K14300]
  SEH1L (121496338): nucleoporin SEH1 isoform X1 [K14299]
  NUP43 (121476631): nucleoporin Nup43 [K14305]
  NUP37 (121481580): nucleoporin Nup37 [K14302]
  AHCTF1 (121488174): protein ELYS isoform X1 [K25129]
  NUP62CL (121483223): nucleoporin-62 C-terminal-like protein isoform X1 [K14306]
  NUP62 (121484371): nuclear pore glycoprotein p62 [K14306]
  NUP58 (121497349): nucleoporin p58/p45 isoform X1 [K14307]
  NUP54 (121493632): nucleoporin p54 isoform X1 [K14308]
  NUP205 (121490178): nuclear pore complex protein Nup205 [K14310]
  NUP188 (121473422): nucleoporin NUP188 isoform X1 [K14311]
  NUP155 (121488065): nuclear pore complex protein Nup155 [K14312]
  NUP93 (121497624): nuclear pore complex protein Nup93 isoform X1 [K14309]
  NUP35 (121471812): nucleoporin NUP35 [K14313]
  NDC1 (121500497): nucleoporin NDC1 [K14315]
  NUP210L (121484728): nuclear pore membrane glycoprotein 210-like isoform X1 [K14314]
  NUP210 (121494727): nuclear pore membrane glycoprotein 210 isoform X1 [K14314]
  POM121C (121487318): nuclear envelope pore membrane protein POM 121C [K14316]
  POM121L2 (121499883): LOW QUALITY PROTEIN: POM121-like protein 2 [K14316]
  TMEM33 (121473298): transmembrane protein 33 isoform X1 [K20724]
  TPR (121490795): nucleoprotein TPR isoform X1 [K09291]
  NUP50 (121491303): nuclear pore complex protein Nup50 [K14295]
  NUP153 (121499978): nuclear pore complex protein Nup153 isoform X1 [K14296]
  SENP2 (121477508): sentrin-specific protease 2 isoform X1 [K03345; EC 3.4.22.68]
  KPNA1 (121490821): importin subunit alpha-5 [K23940]
  121488939: importin subunit alpha-1 [K15043]
  121478851: importin subunit alpha-1-like [K15043]
  KPNA7 (121487656): importin subunit alpha-8 isoform X1 [K15043]
  KPNA2 (121472589): importin subunit alpha-1 [K15043]
  121491959: importin subunit alpha-1 [K15043]
  121492476: importin subunit alpha-8-like [K15043]
  121500632: importin subunit alpha-1-like [K15043]
  KPNA3 (121476981): importin subunit alpha-4 [K23583]
  KPNA4 (121477308): importin subunit alpha-3 isoform X1 [K23583]
  KPNA5 (121485100): importin subunit alpha-6 [K15042]
  KPNA6 (121497298): importin subunit alpha-7 [K15042]
  KPNB1 (121473408): importin subunit beta-1 [K14293]
  TNPO1 (121496928): transportin-1 isoform X1 [K18752]
  TNPO2 (121495386): transportin-2 isoform X1 [K18727]
  TNPO3 (121474692): transportin-3 isoform X1 [K15436]
  IPO4 (121492983): importin-4 isoform X1 [K20221]
  IPO5 (121476996): importin-5 [K20222]
  121488786: LOW QUALITY PROTEIN: importin-7-like [K20223]
  IPO7 (121476050): importin-7 isoform X1 [K20223]
  IPO8 (121479897): importin-8 isoform X1 [K18755]
  IPO9 (121493279): importin-9 [K20224]
  IPO11 (121497372): importin-11 [K25201]
  IPO13 (121481273): importin-13 [K25202]
  SNUPN (121485768): snurportin-1 isoform X1 [K13151]
  XPO1 (121490950): exportin-1 [K14290]
  CSE1L (121478110): exportin-2 isoform X1 [K18423]
  XPOT (121491932): exportin-T isoform X1 [K14288]
  XPO4 (121498218): exportin-4 isoform X1 [K25203]
  XPO5 (121474495): exportin-5 isoform X1 [K14289]
  XPO6 (121486837): exportin-6 isoform X1 [K25204]
  XPO7 (121496745): exportin-7 isoform X1 [K18460]
  RANBP17 (121487908): ran-binding protein 17 isoform X1 [K24115]
  RAN (121475819): GTP-binding nuclear protein Ran [K07936]
  121484203: GTP-binding nuclear protein Ran-like [K07936]
  121488813: elongation factor 1-alpha 1-like [K03231]
  121482691: elongation factor 1-alpha 1 [K03231]
  121482982: elongation factor 1-alpha 1 [K03231]
  121483192: elongation factor 1-alpha 1-like [K03231]
  EEF1A2 (121478296): elongation factor 1-alpha 2 [K03231]
  121496271: elongation factor 1-alpha 1-like [K03231]
  121497483: elongation factor 1-alpha 1-like [K03231]
  121490610: elongation factor 1-alpha 1-like [K03231]
  121492692: elongation factor 1-alpha 1-like [K03231]
  121500209: elongation factor 1-alpha 1-like [K03231]
  121493857: elongation factor 1-alpha 1-like [K03231]
  121495217: elongation factor 1-alpha 1-like [K03231]
  PHAX (121496024): phosphorylated adapter RNA export protein isoform X1 [K14291]
  NCBP1 (121495460): nuclear cap-binding protein subunit 1 [K12882]
  NCBP2L (121482609): nuclear cap-binding protein subunit 2-like [K12883]
  NCBP2 (121498606): nuclear cap-binding protein subunit 2 isoform X1 [K12883]
  NMD3 (121477416): 60S ribosomal export protein NMD3 isoform X1 [K07562]
  RBM8A (121491112): RNA-binding protein 8A isoform X1 [K12876]
  MAGOHB (121480265): protein mago nashi homolog 2 [K12877]
  121481340: protein mago nashi homolog [K12877]
  121472097: protein mago nashi homolog [K12877]
  MAGOH (121499530): protein mago nashi homolog [K12877]
  CASC3 (121473667): protein CASC3 [K14323]
  EIF4A3 (121474161): eukaryotic initiation factor 4A-III [K13025; EC 5.6.2.7]
  ACIN1 (121492894): apoptotic chromatin condensation inducer in the nucleus isoform X1 [K12875]
  121479074: histone deacetylase complex subunit SAP18-like [K14324]
  SAP18 (121497572): histone deacetylase complex subunit SAP18 [K14324]
  RNPS1 (121486629): RNA-binding protein with serine-rich domain 1 isoform X1 [K14325]
  PNN (121493606): pinin [K13114]
  ALYREF (121474034): THO complex subunit 4 [K12881]
  UPF1 (121494455): regulator of nonsense transcripts 1 isoform X1 [K14326; EC 5.6.2.5, 5.6.2.3]
  UPF2 (121497242): regulator of nonsense transcripts 2 isoform X1 [K14327]
  UPF3B (121482818): regulator of nonsense transcripts 3B isoform X1 [K14328]
  UPF3A (121476865): regulator of nonsense transcripts 3A isoform X1 [K14328]
  121481877: LOW QUALITY PROTEIN: nuclear RNA export factor 2-like [K14284]
  121482676: LOW QUALITY PROTEIN: nuclear RNA export factor 3-like [K14284]
  121483409: nuclear RNA export factor 2-like [K14284]
  121483425: nuclear RNA export factor 2-like [K14284]
  NXF1 (121501530): nuclear RNA export factor 1 [K14284]
  NXT2 (121483609): NTF2-related export protein 2 [K14285]
  NXT1 (121478450): NTF2-related export protein 1 [K14285]
  DDX39B (121495108): spliceosome RNA helicase DDX39B isoform X1 [K12812; EC 5.6.2.7]
  121489390: LOW QUALITY PROTEIN: serine/arginine repetitive matrix protein 1-like [K13171]
  SRRM1 (121497098): serine/arginine repetitive matrix protein 1 isoform X1 [K13171]
  121497834: LOW QUALITY PROTEIN: serine/arginine repetitive matrix protein 1-like [K13171]
  PYM1 (121492105): partner of Y14 and mago [K14294]
  THOC1 (121488928): THO complex subunit 1 [K12878]
  THOC2 (121482808): THO complex subunit 2 isoform X1 [K12879]
  THOC5 (121475381): THO complex subunit 5 homolog isoform X1 [K13174]
  121484664: THO complex subunit 6 homolog [K13175]
  THOC6 (121488089): THO complex subunit 6 homolog [K13175]
  121481076: THO complex subunit 7 homolog [K13176]
  THOC7 (121495888): THO complex subunit 7 homolog isoform X1 [K13176]
  THOC3 (121486134): THO complex subunit 3 [K12880]

The pathway described above: Nucleocytoplasmic transport - Vulpes lagopus (Arctic fox)
KEGG pathway vlg03013
Class: Genetic Information Processing > Translation

The exchange of molecules between the nucleus and cytoplasm is mediated through nuclear pore complexes (NPCs) embedded in the nuclear envelope. The NPC is composed of highly conserved, distinct structural modules: the inner pore ring, the cytoplasmic and nuclear rings as well as the cytoplasmic filaments and the nuclear basket. Nuclear transport receptors (e.g. importins and exportins) mediate translocation of cargos through the NPC. Cargo proteins harbouring a nuclear export signal (NES) bind to exportins and Ran-GTP to form an export complex in the nucleoplasm. Nuclear export of bulk mRNA is provided by the non-karyopherin transport proteins TAP-p15 in a Ran-GTP-independent manner. Several EJC factors are known to function in mRNA export.

## Related pathways
  mRNA surveillance pathway
